Organism: Trochodendron aralioides
Source: MapMan bin assignment (PLAZA 5.0)

ATPase component (4):
TAR623G0750, TAR369G0737, TAR369G0997, TAR369G0276

Component ARP5 (2):
TAR633G1032 TAR636G2235

Component ARP8 (1):
TAR626G0284

Component IES6 (2):
TAR376G1190, TAR628G0583

Component IES2 (4):
TAR362G0447, TAR365G0581, TAR365G0840, TAR633G1266

MapMan bin: Chromatin organisation > nucleosome remodeling > INO80 chromatin remodeling complex
Identifier: 12.4.3
Parent bin: Chromatin organisation > nucleosome remodeling
Child terms with annotated genes: Chromatin organisation > nucleosome remodeling > INO80 chromatin remodeling complex > ATPase component Ino80 (4); Chromatin organisation > nucleosome remodeling > INO80 chromatin remodeling complex > component ARP5 (2); Chromatin organisation > nucleosome remodeling > INO80 chromatin remodeling complex > component ARP8 (1); Chromatin organisation > nucleosome remodeling > INO80 chromatin remodeling complex > component IES6 (2); Chromatin organisation > nucleosome remodeling > INO80 chromatin remodeling complex > component IES2 (4)
